L-isoleucine biosynthesis in Cryomorpha ignava

Class: Amino-acid biosynthesis. Proteins placed by automatic annotation (unreviewed entries).

Sub-pathway: L-isoleucine from 2-oxobutanoate
Step 4 of 4: branched-chain-amino-acid transaminase (EC 2.6.1.42). Genes: G3O08_17775 (A0A7K3WUJ3)
  L-valine + 2-oxoglutarate = 3-methyl-2-oxobutanoate + L-glutamate [RHEA:24813]
  L-leucine + 2-oxoglutarate = 4-methyl-2-oxopentanoate + L-glutamate [RHEA:18321]
  L-isoleucine + 2-oxoglutarate = (S)-3-methyl-2-oxopentanoate + L-glutamate [RHEA:24801]
